Phenylalanine, tyrosine and tryptophan biosynthesis - Malurus melanocephalus (red-backed fairy wren)
KEGG pathway mmea00400
Organism: Malurus melanocephalus (red-backed fairy wren) (Eukaryotes > Animals > Birds > Passeriformes)
Derived from the reference map by orthology, which does not show that the pathway is active here.
Class: Metabolism > Amino acid metabolism

Reactions:
  Phenylpyruvate <=> L-Phenylalanine. L-Phenylalanine + 2-Oxoglutarate <=> Phenylpyruvate + L-Glutamate (R00694, EC 2.6.1.1, 2.6.1.5). Catalysed by tyrosine aminotransferase: TAT (130583602); aspartate aminotransferase, cytoplasmic: GOT1 (130582181); aspartate aminotransferase, mitochondrial: GOT2 (130579583).
  3-(4-Hydroxyphenyl)pyruvate <=> L-Tyrosine. L-Tyrosine + 2-Oxoglutarate <=> 3-(4-Hydroxyphenyl)pyruvate + L-Glutamate (R00734, EC 2.6.1.1, 2.6.1.5). Catalysed by tyrosine aminotransferase: TAT; aspartate aminotransferase, cytoplasmic: GOT1; aspartate aminotransferase, mitochondrial: GOT2.
  L-Phenylalanine => Phenylpyruvate. L-Phenylalanine + H2O + Oxygen <=> Phenylpyruvate + Ammonia + Hydrogen peroxide (R00689, EC 1.4.3.2). Catalysed by L-amino-acid oxidase: IL4I1 (130586394).
  L-Phenylalanine => L-Tyrosine. Tetrahydrobiopterin + L-Phenylalanine + Oxygen <=> Dihydrobiopterin + L-Tyrosine + H2O (R01795, EC 1.14.16.1). Catalysed by phenylalanine-4-hydroxylase: 130586162.
  L-Tyrosine => 3-(4-Hydroxyphenyl)pyruvate. L-Tyrosine + H2O + Oxygen <=> 3-(4-Hydroxyphenyl)pyruvate + Ammonia + Hydrogen peroxide (R00729, EC 1.4.3.2). Catalysed by L-amino-acid oxidase: IL4I1.
